A KEGG organism pathway
Organism: Hypericibacter terrae (Prokaryotes > Bacteria > Alphaproteobacteria > Hypericibacter)
Projected from a reference pathway through KEGG orthologs, so not all of it need apply to this organism.

[Reaction sequence 1]
1) Acetyl-[acyl-carrier protein] + Malonyl-[acyl-carrier protein] => Acetoacetyl-[acp]. Acetyl-[acyl-carrier protein] + Malonyl-[acyl-carrier protein] <=> Acetoacetyl-[acp] + CO2 + Acyl-carrier protein (R04355, EC 2.3.1.179, 2.3.1.41). Catalysed by 3-oxoacyl-[acyl-carrier-protein] synthase I: FRZ44_17920; 3-oxoacyl-[acyl-carrier-protein] synthase II: fabF (FRZ44_12520), FRZ44_12530, FRZ44_15780, fabF (FRZ44_17950).
2) Acetoacetyl-[acp] <=> (3R)-3-Hydroxybutanoyl-[acyl-carrier protein]. (3R)-3-Hydroxybutanoyl-[acyl-carrier protein] + NADP+ <=> Acetoacetyl-[acp] + NADPH + H+ (R04533, EC 1.1.1.100). Catalysed by 3-oxoacyl-[acyl-carrier protein] reductase: FRZ44_27850, FRZ44_33990, FRZ44_08060, FRZ44_10560, fabG (FRZ44_43220), FRZ44_12190, FRZ44_14120, fabG (FRZ44_14620), fabG (FRZ44_15760), fabG (FRZ44_17940), fabG (FRZ44_22010), FRZ44_25520, FRZ44_18620.
3) (3R)-3-Hydroxybutanoyl-[acyl-carrier protein] <=> But-2-enoyl-[acyl-carrier protein]. (3R)-3-Hydroxybutanoyl-[acyl-carrier protein] <=> But-2-enoyl-[acyl-carrier protein] + H2O (R04428, EC 4.2.1.59). Catalysed by 3-hydroxyacyl-[acyl-carrier-protein] dehydratase: FRZ44_12510, fabZ (FRZ44_24580).
4) But-2-enoyl-[acyl-carrier protein] <=> Butyryl-[acp]. Butyryl-[acp] + NAD+ <=> But-2-enoyl-[acyl-carrier protein] + NADH + H+ (R04429, EC 1.3.1.9). Catalysed by enoyl-[acyl-carrier protein] reductase I: FRZ44_39320; enoyl-[acyl-carrier protein] reductase II: FRZ44_44670. Alternatively: Butyryl-[acp] + NADP+ <=> But-2-enoyl-[acyl-carrier protein] + NADPH + H+ (R04430, EC 1.3.1.10). Catalysed by enoyl-[acyl-carrier protein] reductase I: FRZ44_39320.
5) Butyryl-[acp] + Malonyl-[acyl-carrier protein] => 3-Oxohexanoyl-[acp]. Butyryl-[acp] + Malonyl-[acyl-carrier protein] <=> 3-Oxohexanoyl-[acp] + CO2 + Acyl-carrier protein (R04952, EC 2.3.1.179, 2.3.1.41). Catalysed by 3-oxoacyl-[acyl-carrier-protein] synthase I: FRZ44_17920; 3-oxoacyl-[acyl-carrier-protein] synthase II: fabF, FRZ44_12530, FRZ44_15780.
6) 3-Oxohexanoyl-[acp] <=> (3R)-3-Hydroxyhexanoyl-[acyl-carrier protein]. (3R)-3-Hydroxyhexanoyl-[acyl-carrier protein] + NADP+ <=> 3-Oxohexanoyl-[acp] + NADPH + H+ (R04953, EC 1.1.1.100). Catalysed by 3-oxoacyl-[acyl-carrier protein] reductase: FRZ44_27850, FRZ44_33990, FRZ44_08060, FRZ44_10560, fabG, FRZ44_12190, FRZ44_14120, FRZ44_25520, FRZ44_18620.
7) (3R)-3-Hydroxyhexanoyl-[acyl-carrier protein] <=> trans-Hex-2-enoyl-[acp]. (3R)-3-Hydroxyhexanoyl-[acyl-carrier protein] <=> trans-Hex-2-enoyl-[acp] + H2O (R04954, EC 4.2.1.59). Catalysed by 3-hydroxyacyl-[acyl-carrier-protein] dehydratase: FRZ44_12510, fabZ.
8) trans-Hex-2-enoyl-[acp] <=> Hexanoyl-[acp]. Hexanoyl-[acp] + NAD+ <=> trans-Hex-2-enoyl-[acp] + NADH + H+ (R04955, EC 1.3.1.9). Catalysed by enoyl-[acyl-carrier protein] reductase I: FRZ44_39320; enoyl-[acyl-carrier protein] reductase II: FRZ44_44670. Alternatively: Hexanoyl-[acp] + NADP+ <=> trans-Hex-2-enoyl-[acp] + NADPH + H+ (R04956, EC 1.3.1.10). Catalysed by enoyl-[acyl-carrier protein] reductase I: FRZ44_39320.
9) Hexanoyl-[acp] + Malonyl-[acyl-carrier protein] => 3-Oxooctanoyl-[acp]. Hexanoyl-[acp] + Malonyl-[acyl-carrier protein] <=> 3-Oxooctanoyl-[acp] + CO2 + Acyl-carrier protein (R04957, EC 2.3.1.179, 2.3.1.41). Catalysed by 3-oxoacyl-[acyl-carrier-protein] synthase I: FRZ44_17920; 3-oxoacyl-[acyl-carrier-protein] synthase II: fabF, FRZ44_12530, FRZ44_15780.
10) 3-Oxooctanoyl-[acp] <=> (3R)-3-Hydroxyoctanoyl-[acyl-carrier protein]. (3R)-3-Hydroxyoctanoyl-[acyl-carrier protein] + NADP+ <=> 3-Oxooctanoyl-[acp] + NADPH + H+ (R04536, EC 1.1.1.100). Catalysed by 3-oxoacyl-[acyl-carrier protein] reductase: FRZ44_27850, FRZ44_33990, FRZ44_08060, FRZ44_10560, fabG, FRZ44_12190, FRZ44_14120, FRZ44_25520, FRZ44_18620.
11) (3R)-3-Hydroxyoctanoyl-[acyl-carrier protein] <=> trans-Oct-2-enoyl-[acp]. (3R)-3-Hydroxyoctanoyl-[acyl-carrier protein] <=> trans-Oct-2-enoyl-[acp] + H2O (R04537, EC 4.2.1.59). Catalysed by 3-hydroxyacyl-[acyl-carrier-protein] dehydratase: FRZ44_12510, fabZ.
12) trans-Oct-2-enoyl-[acp] <=> Octanoyl-[acp]. Octanoyl-[acp] + NAD+ <=> trans-Oct-2-enoyl-[acp] + NADH + H+ (R04958, EC 1.3.1.9). Catalysed by enoyl-[acyl-carrier protein] reductase I: FRZ44_39320; enoyl-[acyl-carrier protein] reductase II: FRZ44_44670. Alternatively: Octanoyl-[acp] + NADP+ <=> trans-Oct-2-enoyl-[acp] + NADPH + H+ (R04959, EC 1.3.1.10). Catalysed by enoyl-[acyl-carrier protein] reductase I: FRZ44_39320.
13) Octanoyl-[acp] + Malonyl-[acyl-carrier protein] => 3-Oxodecanoyl-[acp]. Octanoyl-[acp] + Malonyl-[acyl-carrier protein] <=> 3-Oxodecanoyl-[acp] + CO2 + Acyl-carrier protein (R04960, EC 2.3.1.179, 2.3.1.41). Catalysed by 3-oxoacyl-[acyl-carrier-protein] synthase I: FRZ44_17920; 3-oxoacyl-[acyl-carrier-protein] synthase II: fabF, FRZ44_12530, FRZ44_15780.
14) 3-Oxodecanoyl-[acp] <=> (3R)-3-Hydroxydecanoyl-[acyl-carrier protein]. (3R)-3-Hydroxydecanoyl-[acyl-carrier protein] + NADP+ <=> 3-Oxodecanoyl-[acp] + NADPH (R04534, EC 1.1.1.100). Catalysed by 3-oxoacyl-[acyl-carrier protein] reductase: FRZ44_27850, FRZ44_33990, FRZ44_08060, FRZ44_10560, fabG, FRZ44_12190, FRZ44_14120, FRZ44_25520, FRZ44_18620.
15) (3R)-3-Hydroxydecanoyl-[acyl-carrier protein] <=> trans-Dec-2-enoyl-[acp]. (3R)-3-Hydroxydecanoyl-[acyl-carrier protein] <=> trans-Dec-2-enoyl-[acp] + H2O (R04535, EC 4.2.1.59). Catalysed by 3-hydroxyacyl-[acyl-carrier-protein] dehydratase: FRZ44_12510, fabZ.
16) trans-Dec-2-enoyl-[acp] <=> Decanoyl-[acp]. Decanoyl-[acp] + NAD+ <=> trans-Dec-2-enoyl-[acp] + NADH + H+ (R04961, EC 1.3.1.9). Catalysed by enoyl-[acyl-carrier protein] reductase I: FRZ44_39320; enoyl-[acyl-carrier protein] reductase II: FRZ44_44670. Alternatively: Decanoyl-[acp] + NADP+ <=> trans-Dec-2-enoyl-[acp] + NADPH + H+ (R04962, EC 1.3.1.10). Catalysed by enoyl-[acyl-carrier protein] reductase I: FRZ44_39320.
17) Decanoyl-[acp] + Malonyl-[acyl-carrier protein] => 3-Oxododecanoyl-[acp]. Decanoyl-[acp] + Malonyl-[acyl-carrier protein] <=> 3-Oxododecanoyl-[acp] + CO2 + Acyl-carrier protein (R04963, EC 2.3.1.179, 2.3.1.41). Catalysed by 3-oxoacyl-[acyl-carrier-protein] synthase I: FRZ44_17920; 3-oxoacyl-[acyl-carrier-protein] synthase II: fabF, FRZ44_12530, FRZ44_15780.
18) 3-Oxododecanoyl-[acp] <=> (3R)-3-Hydroxydodecanoyl-[acyl-carrier protein]. (3R)-3-Hydroxydodecanoyl-[acyl-carrier protein] + NADP+ <=> 3-Oxododecanoyl-[acp] + NADPH + H+ (R04964, EC 1.1.1.100). Catalysed by 3-oxoacyl-[acyl-carrier protein] reductase: FRZ44_27850, FRZ44_33990, FRZ44_08060, FRZ44_10560, fabG, FRZ44_12190, FRZ44_14120, FRZ44_25520, FRZ44_18620.
19) (3R)-3-Hydroxydodecanoyl-[acyl-carrier protein] <=> trans-Dodec-2-enoyl-[acp]. (3R)-3-Hydroxydodecanoyl-[acyl-carrier protein] <=> trans-Dodec-2-enoyl-[acp] + H2O (R04965, EC 4.2.1.59). Catalysed by 3-hydroxyacyl-[acyl-carrier-protein] dehydratase: FRZ44_12510, fabZ.
20) trans-Dodec-2-enoyl-[acp] <=> Dodecanoyl-[acyl-carrier protein]. Dodecanoyl-[acyl-carrier protein] + NAD+ <=> trans-Dodec-2-enoyl-[acp] + NADH + H+ (R04724, EC 1.3.1.9). Catalysed by enoyl-[acyl-carrier protein] reductase I: FRZ44_39320; enoyl-[acyl-carrier protein] reductase II: FRZ44_44670. Alternatively: Dodecanoyl-[acyl-carrier protein] + NADP+ <=> trans-Dodec-2-enoyl-[acp] + NADPH + H+ (R04725, EC 1.3.1.10). Catalysed by enoyl-[acyl-carrier protein] reductase I: FRZ44_39320.
21) Dodecanoyl-[acyl-carrier protein] + Malonyl-[acyl-carrier protein] => 3-Oxotetradecanoyl-[acp]. Dodecanoyl-[acyl-carrier protein] + Malonyl-[acyl-carrier protein] <=> 3-Oxotetradecanoyl-[acp] + CO2 + Acyl-carrier protein (R04726, EC 2.3.1.179, 2.3.1.41). Catalysed by 3-oxoacyl-[acyl-carrier-protein] synthase I: FRZ44_17920; 3-oxoacyl-[acyl-carrier-protein] synthase II: fabF, FRZ44_12530, FRZ44_15780.
22) 3-Oxotetradecanoyl-[acp] <=> (3R)-3-Hydroxytetradecanoyl-[acyl-carrier protein]. (3R)-3-Hydroxytetradecanoyl-[acyl-carrier protein] + NADP+ <=> 3-Oxotetradecanoyl-[acp] + NADPH + H+ (R04566, EC 1.1.1.100). Catalysed by 3-oxoacyl-[acyl-carrier protein] reductase: FRZ44_27850, FRZ44_33990, FRZ44_08060, FRZ44_10560, fabG, FRZ44_12190, FRZ44_14120, FRZ44_25520, FRZ44_18620.
23) (3R)-3-Hydroxytetradecanoyl-[acyl-carrier protein] <=> trans-Tetradec-2-enoyl-[acp]. (3R)-3-Hydroxytetradecanoyl-[acyl-carrier protein] <=> trans-Tetradec-2-enoyl-[acp] + H2O (R04568, EC 4.2.1.59). Catalysed by 3-hydroxyacyl-[acyl-carrier-protein] dehydratase: FRZ44_12510, fabZ.
24) trans-Tetradec-2-enoyl-[acp] <=> Tetradecanoyl-[acp]. Tetradecanoyl-[acp] + NAD+ <=> trans-Tetradec-2-enoyl-[acp] + NADH + H+ (R04966, EC 1.3.1.9). Catalysed by enoyl-[acyl-carrier protein] reductase I: FRZ44_39320; enoyl-[acyl-carrier protein] reductase II: FRZ44_44670. Alternatively: Tetradecanoyl-[acp] + NADP+ <=> trans-Tetradec-2-enoyl-[acp] + NADPH + H+ (R04967, EC 1.3.1.10). Catalysed by enoyl-[acyl-carrier protein] reductase I: FRZ44_39320.
25) Tetradecanoyl-[acp] + Malonyl-[acyl-carrier protein] => 3-Oxohexadecanoyl-[acp]. Tetradecanoyl-[acp] + Malonyl-[acyl-carrier protein] <=> 3-Oxohexadecanoyl-[acp] + CO2 + Acyl-carrier protein (R04968, EC 2.3.1.179, 2.3.1.41). Catalysed by 3-oxoacyl-[acyl-carrier-protein] synthase I: FRZ44_17920; 3-oxoacyl-[acyl-carrier-protein] synthase II: fabF, FRZ44_12530, FRZ44_15780.
26) 3-Oxohexadecanoyl-[acp] <=> (3R)-3-Hydroxypalmitoyl-[acyl-carrier protein]. (3R)-3-Hydroxypalmitoyl-[acyl-carrier protein] + NADP+ <=> 3-Oxohexadecanoyl-[acp] + NADPH + H+ (R04543, EC 1.1.1.100). Catalysed by 3-oxoacyl-[acyl-carrier protein] reductase: FRZ44_27850, FRZ44_33990, FRZ44_08060, FRZ44_10560, fabG, FRZ44_12190, FRZ44_14120, FRZ44_25520, FRZ44_18620.
27) (3R)-3-Hydroxypalmitoyl-[acyl-carrier protein] <=> trans-Hexadec-2-enoyl-[acp]. (3R)-3-Hydroxypalmitoyl-[acyl-carrier protein] <=> trans-Hexadec-2-enoyl-[acp] + H2O (R04544, EC 4.2.1.59). Catalysed by 3-hydroxyacyl-[acyl-carrier-protein] dehydratase: FRZ44_12510, fabZ.
28) trans-Hexadec-2-enoyl-[acp] <=> Hexadecanoyl-[acp]. Hexadecanoyl-[acp] + NAD+ <=> trans-Hexadec-2-enoyl-[acp] + NADH + H+ (R04969, EC 1.3.1.9). Catalysed by enoyl-[acyl-carrier protein] reductase I: FRZ44_39320; enoyl-[acyl-carrier protein] reductase II: FRZ44_44670. Alternatively: Hexadecanoyl-[acp] + NADP+ <=> trans-Hexadec-2-enoyl-[acp] + NADPH + H+ (R04970, EC 1.3.1.10). Catalysed by enoyl-[acyl-carrier protein] reductase I: FRZ44_39320.

[Reaction sequence 2 (genes listed for only part of it)]
1) Acetyl-CoA <=> Malonyl-CoA. ATP + Acetyl-CoA + HCO3- <=> ADP + Orthophosphate + Malonyl-CoA (R00742, EC 6.4.1.2). Catalysed by acetyl-CoA carboxylase, biotin carboxylase subunit: FRZ44_14590; acetyl-CoA carboxylase carboxyl transferase subunit alpha: accA (FRZ44_44900); acetyl-CoA carboxylase biotin carboxyl carrier protein: FRZ44_06510, FRZ44_14600.
2) Malonyl-CoA => Malonyl-[acyl-carrier protein]. Malonyl-CoA + Acyl-carrier protein <=> CoA + Malonyl-[acyl-carrier protein] (R01626, EC 2.3.1.39). Catalysed by [acyl-carrier-protein] S-malonyltransferase: FRZ44_08500, FRZ44_15750.
3) From the substrate of step 1: Acetyl-CoA => Acetyl-[acyl-carrier protein]. Reaction R01624. No gene is listed for this step.
4) Acetyl-[acyl-carrier protein] + Malonyl-[acyl-carrier protein] => Acetoacetyl-[acp]. Reaction R04355 (FRZ44_17920, fabF, FRZ44_12530, FRZ44_15780), as in step 1 of reaction sequence 1.
Alternative to steps 3-4: Acetyl-CoA + Malonyl-[acyl-carrier protein] => Acetoacetyl-[acp]. Acetyl-CoA + Malonyl-[acyl-carrier protein] <=> Acetoacetyl-[acp] + CoA + CO2 (R10707, EC 2.3.1.180). Catalysed by 3-oxoacyl-[acyl-carrier-protein] synthase III: fabH (FRZ44_20750).

[Further reactions]
Hexadecanoic acid => Palmitoyl-CoA. ATP + Hexadecanoic acid + CoA <=> AMP + Palmitoyl-CoA + Diphosphate (R01280, EC 6.2.1.3). Catalysed by long-chain-fatty-acid---CoA ligase: FRZ44_28000, fadD (FRZ44_48840), FRZ44_52880, FRZ44_41800, FRZ44_49350, fadD (FRZ44_02950).
Acyl-[acyl-carrier protein] + Malonyl-[acyl-carrier protein] => 3-Oxoacyl-[acyl-carrier protein]. Acyl-[acyl-carrier protein] + Malonyl-[acyl-carrier protein] <=> 3-Oxoacyl-[acyl-carrier protein] + CO2 + Acyl-carrier protein (R02768, EC 2.3.1.179, 2.3.1.41). Catalysed by 3-oxoacyl-[acyl-carrier-protein] synthase I: FRZ44_17920; 3-oxoacyl-[acyl-carrier-protein] synthase II: fabF, FRZ44_12530, FRZ44_15780.
3-Oxoacyl-[acyl-carrier protein] <=> (3R)-3-Hydroxyacyl-[acyl-carrier protein]. (3R)-3-Hydroxyacyl-[acyl-carrier protein] + NADP+ <=> 3-Oxoacyl-[acyl-carrier protein] + NADPH + H+ (R02767, EC 1.1.1.100). Catalysed by 3-oxoacyl-[acyl-carrier protein] reductase: FRZ44_27850, FRZ44_33990, FRZ44_08060, FRZ44_10560, fabG, FRZ44_12190, FRZ44_14120, FRZ44_25520, FRZ44_18620.
(3R)-3-Hydroxyacyl-[acyl-carrier protein] <=> trans-2,3-Dehydroacyl-[acyl-carrier protein]. (3R)-3-Hydroxyacyl-[acyl-carrier protein] <=> trans-2,3-Dehydroacyl-[acyl-carrier protein] + H2O (R10208, EC 4.2.1.59). Catalysed by 3-hydroxyacyl-[acyl-carrier-protein] dehydratase: FRZ44_12510, fabZ.
trans-2,3-Dehydroacyl-[acyl-carrier protein] <=> Acyl-[acyl-carrier protein]. Acyl-[acyl-carrier protein] + NAD+ <=> trans-2,3-Dehydroacyl-[acyl-carrier protein] + NADH + H+ (R01403, EC 1.3.1.9). Catalysed by enoyl-[acyl-carrier protein] reductase I: FRZ44_39320; enoyl-[acyl-carrier protein] reductase II: FRZ44_44670.
trans-2,3-Dehydroacyl-[acyl-carrier protein] <=> Acyl-[acyl-carrier protein]. Acyl-[acyl-carrier protein] + NADP+ <=> trans-2,3-Dehydroacyl-[acyl-carrier protein] + NADPH + H+ (R01404, EC 1.3.1.10). Catalysed by enoyl-[acyl-carrier protein] reductase I: FRZ44_39320.
Hexadecanoyl-[acp] + Malonyl-[acyl-carrier protein] => 3-Oxostearoyl-[acp]. Hexadecanoyl-[acp] + Malonyl-[acyl-carrier protein] <=> 3-Oxostearoyl-[acp] + Acyl-carrier protein + CO2 (R07762, EC 2.3.1.179, 2.3.1.41). Catalysed by 3-oxoacyl-[acyl-carrier-protein] synthase I: FRZ44_17920; 3-oxoacyl-[acyl-carrier-protein] synthase II: fabF, FRZ44_12530, FRZ44_15780.
3-Oxostearoyl-[acp] <=> (3R)-3-Hydroxyoctadecanoyl-[acyl-carrier protein]. 3-Oxostearoyl-[acp] + NADPH + H+ <=> (3R)-3-Hydroxyoctadecanoyl-[acyl-carrier protein] + NADP+ (R07763, EC 1.1.1.100). Catalysed by 3-oxoacyl-[acyl-carrier protein] reductase: FRZ44_27850, FRZ44_33990, FRZ44_08060, FRZ44_10560, fabG, FRZ44_12190, FRZ44_14120, FRZ44_25520, FRZ44_18620.
(3R)-3-Hydroxyoctadecanoyl-[acyl-carrier protein] <=> (2E)-Octadecenoyl-[acp]. (3R)-3-Hydroxyoctadecanoyl-[acyl-carrier protein] <=> (2E)-Octadecenoyl-[acp] + H2O (R07764, EC 2.3.1.-, 4.2.1.-). Catalysed by 3-hydroxyacyl-[acyl-carrier-protein] dehydratase: FRZ44_12510, fabZ.
(2E)-Octadecenoyl-[acp] <=> Octadecanoyl-[acyl-carrier protein]. (2E)-Octadecenoyl-[acp] + NADH + H+ <=> Octadecanoyl-[acyl-carrier protein] + NAD+ (R07765, EC 1.3.1.9). Catalysed by enoyl-[acyl-carrier protein] reductase I: FRZ44_39320; enoyl-[acyl-carrier protein] reductase II: FRZ44_44670.
Long-chain fatty acid => Long-chain acyl-CoA. ATP + Long-chain fatty acid + CoA <=> AMP + Diphosphate + Long-chain acyl-CoA (R00390, EC 6.2.1.3). Catalysed by long-chain-fatty-acid---CoA ligase: FRZ44_28000, fadD, FRZ44_52880, FRZ44_41800, FRZ44_49350.

[Other genes on the map]
FRZ44_31130: hypothetical protein [K02078]
FRZ44_05860: hypothetical protein [K02078]
FRZ44_17820: acyl carrier protein [K02078]
acpP (FRZ44_17830): acyl carrier protein [K02078]
acpP (FRZ44_15770): acyl carrier protein [K02078]
FRZ44_17060: hypothetical protein [K02078]
FRZ44_23720: hypothetical protein [K02078]

The pathway described above: Fatty acid biosynthesis - Hypericibacter terrae
KEGG pathway htq00061
Class: Metabolism > Lipid metabolism

[Modules complete in this genome]
beta-Oxidation, acyl-CoA synthesis (M00086)
Fatty acid biosynthesis, elongation (M00083)
